Organism: Pisum sativum

Inferred computationally, by protein orthology, from the curated rice pathway; names of forms and residue numbers follow that pathway's proteins.

Steps (the source gives no order):

Step 1. 4,8,13-trimethylhexadeca-heptaenedial biosynthesis from lycopene
Inputs: trans-lycopene + O2
Outputs: pseudoionone + 4,8,13-trimethylhexadeca-heptaenedial
Takes place in: plastid stroma
Where:
  trans-lycopene = lycopene

Step 2. 4,9,13-trimethyltetradeca-2,4,6,8,10,12-hexaene-1,14-dial biosynthesis from lycopene
Inputs: trans-lycopene + O2
Outputs: pseudoionone + 4,9,13-trimethyltetradeca-2,4,6,8,10,12-hexaene-1,14-dial
Takes place in: plastid stroma

Step 3. 4,9-dimethyldodeca-2,4,6,8,10-pentaene-1,12-dial biosynthesis from lycopene
Inputs: trans-lycopene + O2
Outputs: pseudoionone + 4,9-dimethyldodeca-2,4,6,8,10-pentaene-1,12-dial
Takes place in: plastid stroma
Catalyst: Homologues of CCD1 [cytosol], carotenoid dioxygenase activity
Where:
  4,9-dimethyldodeca-2,4,6,8,10-pentaene-1,12-dial = 4,9-dimethyldodeca-2,4,6,8,10-pentaenedial
  Homologues of CCD1 = any of Psat4g148840, Psat4g148800

Members (2): Psat4g148800, Psat4g148840

These steps make up the pathway: Lycopene catabolism
Plant Reactome R-PSA-9609352; GO: lycopene catabolic process (GO:1901176)

Parent pathway: Secondary metabolism